L-homocysteine biosynthesis in Streptomyces finlayi

Class: Amino-acid biosynthesis. Proteins placed by automatic annotation (unreviewed entries).

Sub-pathway: L-homocysteine from S-adenosyl-L-homocysteine
Step 1 of 1: adenosylhomocysteinase (EC 3.13.2.1). Genes: ahcY (F0344_22330, A0A7G7BNS6)
  S-adenosyl-L-homocysteine + H2O = L-homocysteine + adenosine [RHEA:21708]
